Siroheme biosynthesis in Acinetobacter beijerinckii CIP 110307

Class: Porphyrin-containing compound metabolism. Proteins placed by automatic annotation (unreviewed entries).

Sub-pathway: precorrin-2 from uroporphyrinogen III
Step 1 of 1: uroporphyrinogen-III C-methyltransferase (EC 2.1.1.107); sirohydrochlorin ferrochelatase (EC 4.99.1.4); precorrin-2 dehydrogenase (EC 1.3.1.76). Genes: cysG (F933_02622, N9FBE9)
  uroporphyrinogen III + 2 S-adenosyl-L-methionine = precorrin-2 + 2 S-adenosyl-L-homocysteine + H(+) [RHEA:32459]
  siroheme + 2 H(+) = sirohydrochlorin + Fe(2+) [RHEA:24360]
  precorrin-2 + NAD(+) = sirohydrochlorin + NADH + 2 H(+) [RHEA:15613]
